Ectoine biosynthesis in Paenalicyclobacillus ferrooxydans

Class: Amine and polyamine biosynthesis. Proteins placed by automatic annotation (unreviewed entries).

Sub-pathway: L-ectoine from L-aspartate 4-semialdehyde
Step 1 of 3: diaminobutyrate--2-oxoglutarate transaminase (EC 2.6.1.76). Genes: AN477_06220 (A0A0P9CFW1)
  L-2,4-diaminobutanoate + 2-oxoglutarate = L-aspartate 4-semialdehyde + L-glutamate [RHEA:11160]
Step 2 of 3: diaminobutyrate acetyltransferase (EC 2.3.1.178). Genes: ectA (AN477_06215, A0A0P9EZR7)
  L-2,4-diaminobutanoate + acetyl-CoA = (2S)-4-acetamido-2-aminobutanoate + CoA + H(+) [RHEA:16901]
Step 3 of 3: ectoine synthase (EC 4.2.1.108). Genes: ectC (AN477_06225, A0A0N8PPK6)
  (2S)-4-acetamido-2-aminobutanoate = L-ectoine + H2O [RHEA:17281]
